# Phytohormone action > signalling peptides > NCRP (non-cysteine-rich-peptide) category > GLV/RGF/CLEL-peptide activity > RGF-precursor polypeptide

Organism: Utricularia gibba
Source: MapMan bin assignment (PLAZA 5.0)

Genes assigned to this bin (6):
unitig_0.g2706, unitig_1.g29352, unitig_22.g5561, unitig_747.g22060, unitig_748.g7178, unitig_899.g15549

Identifier: 11.10.1.8.1
Parent bin: Phytohormone action > signalling peptides > NCRP (non-cysteine-rich-peptide) category > GLV/RGF/CLEL-peptide activity
